Organism: Glycine max
Source: PlantRegMap
Method: promoter motif matches that lie in conserved elements or pass the FunTFBS conservation filter

Targets with a functional binding site (FunTFBS) (49):
Glyma.01G046400, Glyma.01G132700, Glyma.01G210700, Glyma.02G016300, Glyma.02G077500, Glyma.02G116400, Glyma.02G141400, Glyma.02G212400, Glyma.02G255400, Glyma.03G215600, Glyma.04G081700, Glyma.04G247500, Glyma.04G248900, Glyma.05G004800, Glyma.05G013100, Glyma.05G104400, Glyma.05G150500, Glyma.05G232800, Glyma.06G083400, Glyma.06G131900, Glyma.08G026600, Glyma.08G037400, Glyma.09G024900, Glyma.09G057600, Glyma.09G087300,
Glyma.09G146400, Glyma.10G112200, Glyma.11G104300, Glyma.11G127800, Glyma.12G065400, Glyma.12G085700, Glyma.12G191000, Glyma.13G056800, Glyma.13G299500, Glyma.13G310700, Glyma.14G057600, Glyma.15G096600, Glyma.15G179200, Glyma.16G032800, Glyma.16G102100, Glyma.16G189800, Glyma.17G045000, Glyma.17G048600, Glyma.17G114400, Glyma.18G006800, Glyma.18G148300, Glyma.18G231100, Glyma.19G045600, Glyma.20G170000

Targets with a motif in a conserved element (230):
Glyma.12G186100, Glyma.13G340100, Glyma.04G219000, Glyma.03G227900, Glyma.10G210000, Glyma.13G211500, Glyma.13G080700, Glyma.20G107000, Glyma.20G248600, Glyma.14G169700, Glyma.13G189600, Glyma.16G098200, Glyma.08G255600, Glyma.16G138900, Glyma.09G058300, Glyma.09G185400, Glyma.04G066600, Glyma.09G170500, Glyma.11G142700, Glyma.04G151700, Glyma.13G017300, Glyma.03G222000, Glyma.04G210100, Glyma.18G040900, Glyma.08G240900,
Glyma.09G030400, Glyma.16G025000, Glyma.18G235200, Glyma.18G262800, Glyma.05G099100, Glyma.13G024000, Glyma.08G141300, Glyma.14G162900, Glyma.16G094700, Glyma.07G193100, Glyma.04G120800, Glyma.12G232400, Glyma.06G059400, Glyma.18G156800, Glyma.20G054700, Glyma.02G040200, Glyma.13G213400, Glyma.09G073800, Glyma.16G196300, Glyma.03G105800, Glyma.06G320600, Glyma.14G153900, Glyma.U034200, Glyma.08G001300, Glyma.01G201600,
Glyma.13G129600, Glyma.03G092600, Glyma.17G056400, Glyma.16G216600, Glyma.05G036900, Glyma.10G254600, Glyma.13G016300, Glyma.07G009000, Glyma.17G198500, Glyma.14G096200, Glyma.10G106200, Glyma.03G012600, Glyma.08G019400, Glyma.06G316100, Glyma.02G181500, Glyma.12G029300, Glyma.19G178600, Glyma.13G011300, Glyma.08G053300, Glyma.09G193300, Glyma.18G183300, Glyma.02G209800, Glyma.20G093600, Glyma.07G148400, Glyma.17G128500,
Glyma.12G218900, Glyma.20G226600, Glyma.18G041400, Glyma.14G082100, Glyma.04G169900, Glyma.18G156400, Glyma.01G208600, Glyma.04G219400, Glyma.08G334200, Glyma.18G201400, Glyma.02G134600, Glyma.18G064300, Glyma.04G236500, Glyma.20G178000, Glyma.13G022100, Glyma.02G140200, Glyma.03G177800, Glyma.16G221800, Glyma.17G138100, Glyma.16G029200, Glyma.04G168700, Glyma.07G238400, Glyma.05G083900, Glyma.18G250000, Glyma.07G079600,
Glyma.16G200800, Glyma.08G141800, Glyma.05G205400, Glyma.18G269000, Glyma.13G021900, Glyma.07G072500, Glyma.02G273600, Glyma.08G022100, Glyma.18G025800, Glyma.07G120600, Glyma.05G040700, Glyma.09G052100, Glyma.09G115400, Glyma.07G110000, Glyma.05G020600, Glyma.14G069500, Glyma.10G258800, Glyma.06G115000, Glyma.06G104900, Glyma.16G083000, Glyma.02G196300, Glyma.15G107200, Glyma.09G213500, Glyma.19G134000, Glyma.04G101500,
Glyma.06G171200, Glyma.20G180600, Glyma.17G194800, Glyma.12G061700, Glyma.10G227800, Glyma.11G241900, Glyma.05G028900, Glyma.01G044200, Glyma.08G084400, Glyma.20G023300, Glyma.08G333800, Glyma.05G097400, Glyma.17G254300, Glyma.15G011300, Glyma.14G039900, Glyma.02G022200, Glyma.20G064200, Glyma.06G268900, Glyma.19G088100, Glyma.10G119500, Glyma.01G184900, Glyma.02G206000, Glyma.01G024900, Glyma.18G274200, Glyma.02G198800,
Glyma.02G214000, Glyma.07G152800, Glyma.09G184400, Glyma.13G016100, Glyma.12G121500, Glyma.02G015100, Glyma.09G189100, Glyma.18G186300, Glyma.01G187400, Glyma.03G018400, Glyma.03G151300, Glyma.03G119100, Glyma.04G136200, Glyma.19G046000, Glyma.02G071800, Glyma.14G190200, Glyma.U030200, Glyma.08G051700, Glyma.12G068800, Glyma.15G230300, Glyma.02G237000, Glyma.13G305000, Glyma.18G046500, Glyma.06G231000, Glyma.04G249400,
Glyma.01G152200, Glyma.12G043300, Glyma.08G132500, Glyma.18G066900, Glyma.12G065200, Glyma.08G040200, Glyma.15G034300, Glyma.08G160900, Glyma.05G129700, Glyma.20G194600, Glyma.15G099400, Glyma.13G166600, Glyma.14G178200, Glyma.02G203600, Glyma.01G226900, Glyma.17G030900, Glyma.16G101700, Glyma.05G211100, Glyma.06G313900, Glyma.17G176500, Glyma.12G036900, Glyma.15G265400, Glyma.09G129800, Glyma.14G073600, Glyma.19G071300,
Glyma.10G090600, Glyma.04G221700, Glyma.03G000900, Glyma.08G091000, Glyma.05G193300, Glyma.06G115200, Glyma.10G254900, Glyma.16G008900, Glyma.20G142300, Glyma.06G207400, Glyma.09G204000, Glyma.11G036000, Glyma.03G132200, Glyma.16G025900, Glyma.15G244100, Glyma.08G072300, Glyma.02G093800, Glyma.13G300800, Glyma.03G250700, Glyma.13G046600, Glyma.09G278900, Glyma.18G278500, Glyma.08G299400, Glyma.13G024300, Glyma.11G065500,
Glyma.14G009500, Glyma.06G206800, Glyma.13G158300, Glyma.15G067800, Glyma.08G026400

Regulon: Glyma.06G024900 targets
